Alpha-ribazole biosynthesis in Thermosipho melanesiensis BI429

Class: Nucleoside biosynthesis. Proteins placed by automatic annotation (unreviewed entries).

Sub-pathway: alpha-ribazole from 5,6-dimethylbenzimidazole
Step 1 of 2: nicotinate-nucleotide--dimethylbenzimidazole phosphoribosyltransferase (EC 2.4.2.21). Genes: cobT (Tmel_0695, A6LKV8), Tmel_0854 (A6LLB4)
  5,6-dimethylbenzimidazole + nicotinate beta-D-ribonucleotide = alpha-ribazole 5'-phosphate + nicotinate + H(+) [RHEA:11196]
